DNA damage response > DNA damage sensing and signalling > ATM pathway > MRN damage sensor complex > component NBS1
Manihot esculenta, MapMan bin assignment (MapMan store resource 540)

Identifier: 14.1.1.1.3
Parent bin: DNA damage response > DNA damage sensing and signalling > ATM pathway > MRN damage sensor complex

Genes assigned to this bin (1):
- LOC110600308 (nijmegen breakage syndrome 1 protein)
